A KEGG organism pathway
Organism: Vitis riparia (riverbank grape) (Eukaryotes > Plants > Eudicots > Grape family)
The steps and any description are KEGG's general ones. This genome's genes are matched to them by orthology.

Interactions and regulation (reference wiring, genes placed by orthology):
- 117921890 [FLS2] group (117921890 [FLS2], 117923626 [FLS2], 117923627 [FLS2], 117926290 [FLS2]) binds 117926715 [BAK1]/117926716 [BAK1] and 117903984 [CNGC] group (117903984 [CNGC], 117904353 [CNGC], 117904432 [CNGC], 117909001 [CNGC], 117913188 [CNGC], 117916803 [CNGC], 117920153 [CNGC], 117922040 [CNGC], 117924953 [CNGC], 117930415 [CNGC], 117931173 [CNGC], 117932287 [CNGC], 117932691 [CNGC], 117933551 [CNGC]).
- Calcium cation activates 117904760 [CALM] group (117904760 [CALM], 117910683 [CALM], 117913318 [CALM], 117914733 [CALM], 117916378 [CALM], 117918391 [CALM], 117919980 [CALM], 117928242 [CALM], 117930015 [CALM], 117930904 [CALM], 117904264 [CML], 117904553 [CML], 117904622 [CML], 117906326 [CML], 117906611 [CML], 117906924 [CML], 117907589 [CML], 117909508 [CML], 117909713 [CML], 117910009 [CML], 117910658 [CML], 117912207 [CML], 117913798 [CML], 117913892 [CML], 117914113 [CML], 117914847 [CML], 117914907 [CML], 117916489 [CML], 117917706 [CML], 117918365 [CML], 117919819 [CML], 117921065 [CML], 117921220 [CML], 117921235 [CML], 117923153 [CML], 117923180 [CML], 117923408 [CML], 117923591 [CML], 117923709 [CML], 117923883 [CML], 117923967 [CML], 117924350 [CML], 117924719 [CML], 117925125 [CML], 117925294 [CML], 117927407 [CML], 117931085 [CML], 117931298 [CML], 117933102 [CML]), 117904694 [CPK] group (117904694 [CPK], 117906357 [CPK], 117907610 [CPK], 117908934 [CPK], 117910826 [CPK], 117911324 [CPK], 117912198 [CPK], 117914216 [CPK], 117915835 [CPK], 117915996 [CPK], 117918622 [CPK], 117918716 [CPK], 117920195 [CPK], 117920293 [CPK], 117920348 [CPK], 117920467 [CPK], 117921286 [CPK], 117924051 [CPK], 117928579 [CPK], 117928911 [CPK], 117932435 [CPK], 117933163 [CPK], 117934082 [CPK]) and 117909410 [RBOH] group (117909410 [RBOH], 117912603 [RBOH], 117924002 [RBOH], 117925274 [RBOH], 117930981 [RBOH], 117932387 [RBOH]).
- Calcium cation indirectly activates 117920499 [MPK4]/117931691 [MPK4]/117932188 [MPK4] and 117916611 [MPK3]/117914887 [MPK6].
- 117904694 [CPK] group activates 117909410 [RBOH] group by phosphorylation.
- 117904760 [CALM] group activates 117908764 [NOA1].
- 117920499 [MPK4]/117931691 [MPK4]/117932188 [MPK4] indirectly activates 117916126 [WRKY33]/117920550 [WRKY33].
- 117916611 [MPK3]/117914887 [MPK6] indirectly activates 117928980 [WRKY29]/117931632 [WRKY22]/117933374 [WRKY22].
- 117921890 [FLS2] group activates 117907475 [MEKK1]/117926342 [MEKK1]/117926587 [MEKK1].
- 117907475 [MEKK1]/117926342 [MEKK1]/117926587 [MEKK1] indirectly activates 117920499 [MPK4]/117931691 [MPK4]/117932188 [MPK4].
- 117907475 [MEKK1]/117926342 [MEKK1]/117926587 [MEKK1] activates 117924885 [MAP2K1] and 117922517 [MKK4_5] by phosphorylation.
- 117922517 [MKK4_5] activates 117916611 [MPK3]/117914887 [MPK6] by phosphorylation.
- 117924885 [MAP2K1] activates 117920499 [MPK4]/117931691 [MPK4]/117932188 [MPK4] by phosphorylation.
- 117924885 [MAP2K1] indirectly activates 117916611 [MPK3]/117914887 [MPK6].
- 117913933 [RIN4] group (117913933 [RIN4], 117924074 [RIN4], 117924147 [RIN4], 117928960 [RIN4]) binds 117905518 [RPM1] group (117905518 [RPM1], 117908748 [RPM1], 117910511 [RPM1], 117910512 [RPM1], 117910677 [RPM1], 117914345 [RPM1], 117914354 [RPM1], 117914461 [RPM1], 117915643 [RPM1], 117916642 [RPM1], 117917610 [RPM1], 117917663 [RPM1], 117917682 [RPM1], 117917984 [RPM1], 117918113 [RPM1], 117918118 [RPM1], 117918127 [RPM1], 117923038 [RPM1], 117923231 [RPM1], 117925094 [RPM1], 117926135 [RPM1]).
- 117905518 [RPM1] group indirectly activates the complex of 117906696 [HSP90B] group (117906696 [HSP90B], 117916721 [HSP90B], 117926960 [HSP90B], 117908769 [HSP90A], 117924084 [HSP90A], 117926620 [HSP90A], 117934111 [HSP90A]) + 117906885 [SUGT1]/117933569 [SUGT1] + 117934278 [RAR1].
- 117913933 [RIN4] group activates 117905785 [RPS2] group (117905785 [RPS2], 117907599 [RPS2], 117908092 [RPS2], 117908093 [RPS2], 117908095 [RPS2], 117908350 [RPS2], 117908352 [RPS2], 117908415 [RPS2], 117908454 [RPS2], 117908500 [RPS2], 117908532 [RPS2], 117908671 [RPS2], 117908681 [RPS2], 117908793 [RPS2], 117909035 [RPS2], 117909208 [RPS2], 117909209 [RPS2], 117909210 [RPS2], 117909261 [RPS2], 117909293 [RPS2], 117909422 [RPS2], 117909867 [RPS2], 117909868 [RPS2], 117909872 [RPS2], 117910480 [RPS2], 117910491 [RPS2], 117910493 [RPS2], 117910494 [RPS2], 117910496 [RPS2], 117910613 [RPS2], 117910614 [RPS2], 117910619 [RPS2], 117910620 [RPS2], 117916954 [RPS2], 117921420 [RPS2], 117921423 [RPS2], 117921434 [RPS2], 117921452 [RPS2], 117921468 [RPS2], 117921469 [RPS2], 117921538 [RPS2], 117921633 [RPS2], 117921639 [RPS2], 117921658 [RPS2], 117921706 [RPS2], 117921727 [RPS2], 117921838 [RPS2], 117922185 [RPS2], 117922192 [RPS2], 117922421 [RPS2], 117922422 [RPS2], 117922448 [RPS2], 117922449 [RPS2], 117922454 [RPS2], 117922466 [RPS2], 117922559 [RPS2], 117922707 [RPS2], 117922723 [RPS2], 117922766 [RPS2], 117922778 [RPS2], 117923037 [RPS2], 117924624 [RPS2], 117925867 [RPS2], 117926211 [RPS2], 117926706 [RPS2], 117926766 [RPS2], 117926788 [RPS2], 117926793 [RPS2], 117926801 [RPS2], 117926804 [RPS2], 117926824 [RPS2], 117927073 [RPS2], 117927220 [RPS2]) by dissociation.
- 117905785 [RPS2] group indirectly activates the complex of 117906696 [HSP90B] group + 117906885 [SUGT1]/117933569 [SUGT1] + 117934278 [RAR1].

Genes:
- 117904694: LOW QUALITY PROTEIN: calcium-dependent protein kinase 10 [K13412; EC 2.7.11.1]
- 117906357: calcium-dependent protein kinase 4-like [K13412; EC 2.7.11.1]
- 117907610: calcium-dependent protein kinase 29 [K13412; EC 2.7.11.1]
- 117908934: calcium-dependent protein kinase 2-like [K13412; EC 2.7.11.1]
- 117910826: CDPK-related kinase 5-like [K13412; EC 2.7.11.1]
- 117911324: calcium-dependent protein kinase 26 isoform X1 [K13412; EC 2.7.11.1]
- 117912198: calcium-dependent protein kinase 28-like isoform X1 [K13412; EC 2.7.11.1]
- 117914216: calcium-dependent protein kinase 24 [K13412; EC 2.7.11.1]
- 117915835: calcium-dependent protein kinase 8-like isoform X1 [K13412; EC 2.7.11.1]
- 117915996: calcium-dependent protein kinase 34 [K13412; EC 2.7.11.1]
- 117918622: calcium-dependent protein kinase SK5 [K13412; EC 2.7.11.1]
- 117918716: LOW QUALITY PROTEIN: CDPK-related kinase 5 [K13412; EC 2.7.11.1]
- 117920195: calcium-dependent protein kinase 13 [K13412; EC 2.7.11.1]
- 117920293: calcium-dependent protein kinase 1-like [K13412; EC 2.7.11.1]
- 117920348: calcium-dependent protein kinase 32-like [K13412; EC 2.7.11.1]
- 117920467: CDPK-related kinase 1-like [K13412; EC 2.7.11.1]
- 117921286: calcium-dependent protein kinase 20 [K13412; EC 2.7.11.1]
- 117924051: calcium-dependent protein kinase 2-like [K13412; EC 2.7.11.1]
- 117928579: calcium-dependent protein kinase 1-like [K13412; EC 2.7.11.1]
- 117928911: calcium and calcium/calmodulin-dependent serine/threonine-protein kinase-like [K13412; EC 2.7.11.1]
- 117932435: CDPK-related kinase 3 isoform X1 [K13412; EC 2.7.11.1]
- 117933163: calcium-dependent protein kinase 1 [K13412; EC 2.7.11.1]
- 117934082: CDPK-related kinase 3-like isoform X1 [K13412; EC 2.7.11.1]
- 117909410: respiratory burst oxidase homolog protein C-like [K13447; EC 1.6.3.-, 1.11.1.-]
- 117912603: respiratory burst oxidase homolog protein D-like [K13447; EC 1.6.3.-, 1.11.1.-]
- 117924002: respiratory burst oxidase homolog protein D-like [K13447; EC 1.6.3.-, 1.11.1.-]
- 117925274: respiratory burst oxidase homolog protein E isoform X1 [K13447; EC 1.6.3.-, 1.11.1.-]
- 117930981: respiratory burst oxidase homolog protein B [K13447; EC 1.6.3.-, 1.11.1.-]
- 117932387: respiratory burst oxidase homolog protein A [K13447; EC 1.6.3.-, 1.11.1.-]
- 117925608: cyclic nucleotide-gated ion channel 17-like [K27629]
- 117903984: probable cyclic nucleotide-gated ion channel 20, chloroplastic isoform X1 [K05391]
- 117904353: cyclic nucleotide-gated ion channel 18-like [K05391]
- 117904432: probable cyclic nucleotide-gated ion channel 20, chloroplastic isoform X1 [K05391]
- 117909001: cyclic nucleotide-gated ion channel 4 [K05391]
- 117913188: probable cyclic nucleotide-gated ion channel 14 [K05391]
- 117916803: protein CNGC15b [K05391]
- 117920153: protein CNGC15b-like [K05391]
- 117922040: probable cyclic nucleotide-gated ion channel 5 isoform X1 [K05391]
- 117924953: probable cyclic nucleotide-gated ion channel 5 isoform X1 [K05391]
- 117930415: cyclic nucleotide-gated ion channel 2 isoform X1 [K05391]
- 117931173: cyclic nucleotide-gated ion channel 18-like isoform X1 [K05391]
- 117932287: cyclic nucleotide-gated ion channel 1-like [K05391]
- 117932691: LOW QUALITY PROTEIN: cyclic nucleotide-gated ion channel 1-like [K05391]
- 117933551: cyclic nucleotide-gated ion channel 1 [K05391]
- 117904760: calmodulin [K02183]
- 117910683: calcium-dependent protein kinase 13-like [K02183]
- 117913318: 60S acidic ribosomal protein P0-like [K02183]
- 117914733: calcium-binding protein CP1 [K02183]
- 117916378: calmodulin-7 [K02183]
- 117918391: calmodulin-like protein 8 isoform X1 [K02183]
- 117919980: calmodulin-7 [K02183]
- 117928242: calcium-dependent protein kinase 13-like [K02183]
- 117930015: calcium-dependent protein kinase 13-like [K02183]
- 117930904: probable calcium-binding protein CML46 [K02183]
- 117904264: calcium-binding allergen Ole e 8-like [K13448]
- 117904553: probable calcium-binding protein CML15 [K13448]
- 117904622: putative calcium-binding protein CML19 [K13448]
- 117906326: probable calcium-binding protein CML41 [K13448]
- 117906611: probable calcium-binding protein CML44 [K13448]
- 117906924: putative calcium-binding protein CML19 [K13448]
- 117907589: probable calcium-binding protein CML18 [K13448]
- 117909508: probable calcium-binding protein CML21 isoform X1 [K13448]
- 117909713: calmodulin-like protein 30 [K13448]
- 117910009: calmodulin-like protein 30 [K13448]
- 117910658: calcium-binding allergen Ole e 8-like [K13448]
- 117912207: probable calcium-binding protein CML41 [K13448]
- 117913798: probable calcium-binding protein CML16 [K13448]
- 117913892: calmodulin-like protein 3 [K13448]
- 117914113: calmodulin-like protein 11 [K13448]
- 117914847: probable calcium-binding protein CML22 isoform X1 [K13448]
- 117914907: probable calcium-binding protein CML20 isoform X1 [K13448]
- 117916489: probable calcium-binding protein CML48 [K13448]
- 117917706: caltractin-like [K13448]
- 117918365: calmodulin-like protein 3 [K13448]
- 117919819: calcium-binding allergen Bet v 3-like [K13448]
- 117921065: probable calcium-binding protein CML49 [K13448]
- 117921220: polcalcin Che a 3-like [K13448]
- 117921235: probable calcium-binding protein CML35 [K13448]
- 117923153: probable calcium-binding protein CML31 [K13448]
- 117923180: probable calcium-binding protein CML31 [K13448]
- 117923408: probable calcium-binding protein CML31 [K13448]
- 117923591: probable calcium-binding protein CML31 [K13448]
- 117923709: putative calcium-binding protein CML23 [K13448]
- 117923883: probable calcium-binding protein CML31 [K13448]
- 117923967: probable calcium-binding protein CML31 [K13448]
- 117924350: probable calcium-binding protein CML31 [K13448]
- 117924719: probable calcium-binding protein CML31 [K13448]
- 117925125: probable calcium-binding protein CML31 [K13448]
- 117925294: probable calcium-binding protein CML31 [K13448]
- 117927407: probable calcium-binding protein CML13 [K13448]
- 117931085: putative calcium-binding protein CML19 [K13448]
- 117931298: probable calcium-binding protein CML23 [K13448]
- 117933102: probable calcium-binding protein CML18 [K13448]
- 117908764: putative nitric oxide synthase [K13427]
- 117920499: LOW QUALITY PROTEIN: mitogen-activated protein kinase homolog MMK2-like [K20600; EC 2.7.11.24]
- 117931691: mitogen-activated protein kinase homolog MMK2-like [K20600; EC 2.7.11.24]
- 117932188: mitogen-activated protein kinase homolog MMK2-like [K20600; EC 2.7.11.24]
- 117921890: putative receptor-like protein kinase At3g47110 [K13420; EC 2.7.11.1]
- 117923626: LRR receptor-like serine/threonine-protein kinase FLS2 [K13420; EC 2.7.11.1]
- 117923627: LRR receptor-like serine/threonine-protein kinase FLS2 [K13420; EC 2.7.11.1]
- 117926290: probable LRR receptor-like serine/threonine-protein kinase At3g47570 [K13420; EC 2.7.11.1]
- 117926715: BRASSINOSTEROID INSENSITIVE 1-associated receptor kinase 1-like isoform X1 [K13416; EC 2.7.10.1, 2.7.11.1]
- 117926716: BRASSINOSTEROID INSENSITIVE 1-associated receptor kinase 1-like [K13416; EC 2.7.10.1, 2.7.11.1]
- 117904562: elongation factor TuB, chloroplastic [K02358]
- 117917501: elongation factor Tu, mitochondrial [K02358]
- 117930296: elongation factor Tu, chloroplastic-like [K02358]
- 117907475: mitogen-activated protein kinase kinase kinase 1-like isoform X1 [K13414; EC 2.7.11.25]
- 117926342: uncharacterized protein LOC117926342 [K13414; EC 2.7.11.25]
- 117926587: disease resistance protein RPV1-like isoform X1 [K13414; EC 2.7.11.25]
- 117924885: mitogen-activated protein kinase kinase 6 [K04368; EC 2.7.12.2]
- 117922517: mitogen-activated protein kinase kinase 5 [K13413; EC 2.7.12.2]
- 117916611: mitogen-activated protein kinase 3 [K20536; EC 2.7.11.24]
- 117914887: mitogen-activated protein kinase homolog MMK1 [K14512; EC 2.7.11.24]
- 117916126: WRKY transcription factor WRKY24-like [K13424]
- 117920550: probable WRKY transcription factor 26 [K13424]
- 117931632: WRKY transcription factor 22-like [K13425]
- 117933374: WRKY transcription factor 22-like [K13425]
- 117928980: WRKY transcription factor 22-like isoform X1 [K13426]
- 117922141: glycerol kinase-like [K00864; EC 2.7.1.30]
- 117922189: glycerol kinase-like [K00864; EC 2.7.1.30]
- 117910832: pathogenesis-related leaf protein 6-like [K13449]
- 117910916: pathogenesis-related leaf protein 4-like [K13449]
- 117911428: basic form of pathogenesis-related protein 1-like [K13449]
- 117911490: pathogenesis-related leaf protein 6-like [K13449]
- 117911492: basic form of pathogenesis-related protein 1-like [K13449]
- 117911512: pathogenesis-related protein 1C-like [K13449]
- 117911564: basic form of pathogenesis-related protein 1-like [K13449]
- 117911729: basic form of pathogenesis-related protein 1-like [K13449]
- 117911755: pathogenesis-related protein PRB1-2-like [K13449]
- 117911775: basic form of pathogenesis-related protein 1-like [K13449]
- 117911801: pathogenesis-related protein PRB1-2-like [K13449]
- 117911875: basic form of pathogenesis-related protein 1-like [K13449]
- 117917318: basic form of pathogenesis-related protein 1-like [K13449]
- 117904236: pathogenesis-related genes transcriptional activator PTI5-like [K13433]
- 117915657: pathogenesis-related genes transcriptional activator PTI6-like [K13434]
- 117915708: LOW QUALITY PROTEIN: pathogenesis-related genes transcriptional activator PTI6-like [K13434]
- 117914712: PTI1-like tyrosine-protein kinase 1 isoform X1 [K13436; EC 2.7.11.1]
- 117914720: pto-interacting protein 1 isoform X1 [K13436; EC 2.7.11.1]
- 117917920: pto-interacting protein 1-like [K13436; EC 2.7.11.1]
- 117913933: RPM1-interacting protein 4-like [K13456]
- 117924074: RPM1-interacting protein 4-like isoform X1 [K13456]
- 117924147: RPM1-interacting protein 4-like isoform X1 [K13456]
- 117928960: RPM1-interacting protein 4 isoform X1 [K13456]
- 117905518: disease resistance protein RPM1-like [K13457]
- 117908748: disease resistance protein RPM1-like [K13457]
- 117910511: disease resistance protein RPM1-like [K13457]
- 117910512: disease resistance protein RPM1-like isoform X1 [K13457]
- 117910677: disease resistance protein RPM1-like [K13457]
- 117914345: disease resistance protein RPM1-like [K13457]
- 117914354: disease resistance protein RPM1-like [K13457]
- 117914461: disease resistance protein RPM1-like [K13457]
- 117915643: disease resistance protein RPM1-like isoform X1 [K13457]
- 117916642: disease resistance protein RPM1-like [K13457]
- 117917610: disease resistance protein RPM1-like [K13457]
- 117917663: disease resistance protein RPM1-like isoform X1 [K13457]
- 117917682: disease resistance protein RPM1-like [K13457]
- 117917984: disease resistance protein RPM1-like [K13457]
- 117918113: disease resistance protein RPM1-like [K13457]
- 117918118: disease resistance protein RPM1-like [K13457]
- 117918127: disease resistance protein RPM1-like [K13457]
- 117923038: disease resistance protein RPM1-like [K13457]
- 117923231: probable disease resistance RPP8-like protein 4 [K13457]
- 117925094: disease resistance protein RPM1-like [K13457]
- 117926135: disease resistance protein RPM1-like [K13457]
- 117934278: cysteine and histidine-rich domain-containing protein RAR1 isoform X1 [K13458]
- 117906885: protein SGT1 homolog A-like [K12795]
- 117933569: protein SGT1 homolog isoform X1 [K12795]
- 117906696: endoplasmin homolog [K09487]
- 117916721: heat shock protein 90-5, chloroplastic [K09487]
- 117926960: heat shock protein 90-6, mitochondrial isoform X1 [K09487]
- 117908769: heat shock cognate protein 80-like [K04079]
- 117924084: heat shock cognate protein 80 [K04079]
- 117926620: heat shock protein 83 [K04079]
- 117934111: heat shock protein 83-like [K04079]
- 117905785: probable disease resistance protein At1g52660 [K13459]
- 117907599: probable disease resistance protein At1g52660 isoform X1 [K13459]
- 117908092: disease resistance protein At4g27190-like [K13459]
- 117908093: disease resistance protein At4g27190-like [K13459]
- 117908095: disease resistance protein At4g27190-like [K13459]
- 117908350: probable disease resistance protein At5g63020 [K13459]
- 117908352: probable disease resistance protein At5g63020 [K13459]
- 117908415: disease resistance protein UNI-like [K13459]
- 117908454: disease resistance protein At4g27190-like [K13459]
- 117908500: disease resistance protein At4g27190-like [K13459]
- 117908532: probable disease resistance protein At5g63020 isoform X1 [K13459]
- 117908671: disease resistance protein At4g27190-like [K13459]
- 117908681: disease resistance protein SUMM2-like isoform X1 [K13459]
- 117908793: probable disease resistance protein At4g27220 isoform X1 [K13459]
- 117909035: disease resistance protein SUMM2-like [K13459]
- 117909208: putative disease resistance protein At5g05400 [K13459]
- 117909209: probable disease resistance protein At4g27220 [K13459]
- 117909210: probable disease resistance protein At4g27220 [K13459]
- 117909261: disease resistance protein SUMM2-like isoform X1 [K13459]
- 117909293: disease resistance protein At4g27190-like isoform X1 [K13459]
- 117909422: probable disease resistance protein At5g63020 [K13459]
- 117909867: probable disease resistance protein At5g43730 [K13459]
- 117909868: disease resistance protein SUMM2-like [K13459]
- 117909872: disease resistance protein SUMM2-like [K13459]
- 117910480: probable disease resistance protein At4g27220 [K13459]
- 117910491: disease resistance protein RFL1-like isoform X1 [K13459]
- 117910493: disease resistance protein SUMM2-like [K13459]
- 117910494: disease resistance protein SUMM2-like [K13459]
- 117910496: probable disease resistance protein At1g61300 [K13459]
- 117910613: LOW QUALITY PROTEIN: disease resistance protein SUMM2-like [K13459]
- 117910614: disease resistance protein SUMM2-like [K13459]
- 117910619: disease resistance protein SUMM2-like [K13459]
- 117910620: probable disease resistance protein At5g63020 [K13459]
- 117916954: disease resistance protein At4g27190-like [K13459]
- 117921420: probable disease resistance protein At1g61300 [K13459]
- 117921423: probable disease resistance protein At1g61300 isoform X1 [K13459]
- 117921434: probable disease resistance protein At1g61300 [K13459]
- 117921452: probable disease resistance protein At5g63020 [K13459]
- 117921468: disease resistance protein SUMM2-like isoform X1 [K13459]
- 117921469: disease resistance protein SUMM2-like [K13459]
- 117921538: probable disease resistance protein At5g63020 [K13459]
- 117921633: disease resistance protein SUMM2-like [K13459]
- 117921639: probable disease resistance protein At5g63020 [K13459]
- 117921658: disease resistance protein SUMM2-like [K13459]
- 117921706: probable disease resistance protein At5g63020 [K13459]
- 117921727: disease resistance protein RPS5-like [K13459]
- 117921838: probable disease resistance protein At5g63020 [K13459]
- 117922185: uncharacterized protein LOC117922185 isoform X1 [K13459]
- 117922192: probable disease resistance protein At1g61300 [K13459]
- 117922421: probable disease resistance protein At1g52660 [K13459]
- 117922422: probable disease resistance protein At5g43730 [K13459]
- 117922448: probable disease resistance protein At5g63020 [K13459]
- 117922449: disease resistance protein RFL1-like [K13459]
- 117922454: probable disease resistance protein At5g63020 [K13459]
- 117922466: disease resistance protein SUMM2-like [K13459]
- 117922559: disease resistance protein At4g27190-like [K13459]
- 117922707: probable disease resistance protein At5g63020 [K13459]
- 117922723: disease resistance protein SUMM2-like [K13459]
- 117922766: probable disease resistance protein At5g63020 [K13459]
- 117922778: probable disease resistance protein At5g63020 [K13459]
- 117923037: disease resistance protein At4g27190-like [K13459]
- 117924624: disease resistance protein RPS2 [K13459]
- 117925867: disease resistance protein RPS2-like [K13459]
- 117926211: probable disease resistance protein At5g63020 [K13459]
- 117926706: disease resistance protein RPS2-like [K13459]
- 117926766: disease resistance protein At4g27190-like [K13459]
- 117926788: disease resistance protein At4g27190-like [K13459]
- 117926793: disease resistance protein RPS2-like [K13459]
- 117926801: probable disease resistance protein At4g27220 [K13459]
- 117926804: disease resistance protein At4g27190-like [K13459]
- 117926824: disease resistance protein At4g27190-like [K13459]
- 117927073: disease resistance protein RPS2-like isoform X1 [K13459]
- 117927220: disease resistance protein At4g27190-like [K13459]
- 117917630: serine/threonine-protein kinase PBS1 [K13430; EC 2.7.11.1]
- 117929839: probable serine/threonine-protein kinase PBL7 [K13430; EC 2.7.11.1]
- 117904504: protein EDS1L-like [K18875]
- 117904853: protein EDS1-like [K18875]
- 117905112: protein EDS1L-like [K18875]
- 117905130: protein EDS1L-like [K18875]
- 117905858: cysteine proteinase 15A-like [K01373; EC 3.4.22.41]
- 117905859: cysteine protease RD19A-like [K01373; EC 3.4.22.41]
- 117906932: cysteine proteinase 15A-like [K01373; EC 3.4.22.41]
- 117911312: cysteine protease RD19A [K01373; EC 3.4.22.41]
- 117912379: cysteine protease RD19A-like [K01373; EC 3.4.22.41]
- 117928429: probable cysteine protease RD19D [K01373; EC 3.4.22.41]
- 117906415: 3-ketoacyl-CoA synthase 11-like [K15397; EC 2.3.1.199]
- 117906903: 3-ketoacyl-CoA synthase 6-like [K15397; EC 2.3.1.199]
- 117907253: 3-ketoacyl-CoA synthase 1-like [K15397; EC 2.3.1.199]
- 117907791: 3-ketoacyl-CoA synthase 4 [K15397; EC 2.3.1.199]
- 117911209: 3-ketoacyl-CoA synthase 4 [K15397; EC 2.3.1.199]
- 117912917: 3-ketoacyl-CoA synthase 11-like [K15397; EC 2.3.1.199]
- 117912990: 3-ketoacyl-CoA synthase 10 [K15397; EC 2.3.1.199]
- 117915001: 3-ketoacyl-CoA synthase 11 [K15397; EC 2.3.1.199]
- 117915811: 3-ketoacyl-CoA synthase 12 [K15397; EC 2.3.1.199]
- 117917457: 3-ketoacyl-CoA synthase 2-like [K15397; EC 2.3.1.199]
- 117917458: 3-ketoacyl-CoA synthase 20-like [K15397; EC 2.3.1.199]
- 117917459: 3-ketoacyl-CoA synthase 20-like [K15397; EC 2.3.1.199]
- 117918359: 3-ketoacyl-CoA synthase 2-like [K15397; EC 2.3.1.199]
- 117919146: 3-ketoacyl-CoA synthase 2-like [K15397; EC 2.3.1.199]
- 117919149: 3-ketoacyl-CoA synthase 11-like [K15397; EC 2.3.1.199]
- 117922069: 3-ketoacyl-CoA synthase 15-like [K15397; EC 2.3.1.199]
- 117923917: probable 3-ketoacyl-CoA synthase 21 [K15397; EC 2.3.1.199]
- 117925254: 3-ketoacyl-CoA synthase 11-like [K15397; EC 2.3.1.199]
- 117927145: 3-ketoacyl-CoA synthase 7 [K15397; EC 2.3.1.199]
- 117927440: 3-ketoacyl-CoA synthase 19-like [K15397; EC 2.3.1.199]
- 117928486: 3-ketoacyl-CoA synthase 12-like [K15397; EC 2.3.1.199]
- 117931176: 3-ketoacyl-CoA synthase 6 [K15397; EC 2.3.1.199]
- 117932514: 3-ketoacyl-CoA synthase 1 [K15397; EC 2.3.1.199]
- 117933108: 3-ketoacyl-CoA synthase 5-like [K15397; EC 2.3.1.199]
- 117934120: 3-ketoacyl-CoA synthase 6-like [K15397; EC 2.3.1.199]
- 117934148: 3-ketoacyl-CoA synthase 5-like [K15397; EC 2.3.1.199]
- 117934155: 3-ketoacyl-CoA synthase 6-like [K15397; EC 2.3.1.199]
- 117925793: probable WRKY transcription factor 20 [K18834]
- 117909084: probable WRKY transcription factor 2 isoform X1 [K18835]
- 117912059: WRKY transcription factor SUSIBA2-like isoform X1 [K18835]
- 117908606: receptor-like protein EIX2 isoform X1 [K13466]
- 117908668: receptor-like protein EIX2 [K13466]
- 117909793: receptor-like protein EIX2 isoform X1 [K13466]
- 117910331: receptor-like protein EIX1 [K13466]
- 117910332: receptor-like protein EIX2 [K13466]
- 117910714: receptor-like protein EIX2 [K13466]
- 117910715: receptor-like protein EIX2 [K13466]
- 117910967: receptor-like protein EIX1 [K13466]
- 117914161: receptor-like protein EIX1 isoform X1 [K13466]
- 117914424: receptor-like protein EIX2 [K13466]
- 117917968: receptor-like protein EIX2 [K13466]
- 117918149: receptor-like protein 46 [K13466]
- 117918159: receptor-like protein EIX2 [K13466]
- 117920296: receptor-like protein EIX1 [K13466]
- 117921134: receptor-like protein EIX2 [K13466]
- 117921911: receptor-like protein EIX1 [K13466]
- 117921915: receptor-like protein EIX1 [K13466]
- 117921958: receptor-like protein EIX1 [K13466]
- 117922293: receptor-like protein EIX1 isoform X1 [K13466]
- 117922302: receptor-like protein 49 [K13466]
- 117922326: receptor-like protein 46 [K13466]
- 117923420: receptor-like protein EIX2 [K13466]
- 117929630: receptor-like protein EIX2 [K13466]
- 117929676: receptor-like protein EIX2 [K13466]
- 117929850: receptor-like protein EIX1 [K13466]
- 117929860: receptor-like protein EIX1 [K13466]
- 117929980: receptor-like protein EIX1 [K13466]
- 117930038: receptor-like protein EIX1 [K13466]
- 117930041: receptor-like protein EIX2 [K13466]
- 117931096: receptor-like protein EIX2 [K13466]
- 117931131: receptor-like protein EIX1 [K13466]
- 117931381: receptor-like protein EIX2 [K13466]
- 117932987: receptor-like protein EIX2 [K13466]
- 117932992: receptor-like protein EIX2 isoform X1 [K13466]
- 117932997: receptor-like protein EIX2 [K13466]
- 117933000: receptor-like protein EIX2 isoform X1 [K13466]
- 117933037: receptor-like protein EIX2 [K13466]
- 117933041: receptor-like protein EIX2 [K13466]
- 117933134: receptor-like protein EIX2 [K13466]
- 117933252: receptor-like protein EIX2 [K13466]
- 117933256: receptor-like protein EIX2 [K13466]
- 117933360: receptor-like protein EIX2 [K13466]
- 117933376: receptor-like protein EIX2 [K13466]
- 117933390: receptor-like protein EIX1 [K13466]
- 117933491: receptor-like protein EIX1 [K13466]
- 117933526: receptor-like protein EIX1 isoform X1 [K13466]
- 117933527: receptor-like protein EIX2 isoform X1 [K13466]
- 117933568: receptor-like protein EIX2 [K13466]
- 117933814: receptor-like protein EIX1 isoform X1 [K13466]
- 117933816: receptor-like protein EIX2 isoform X1 [K13466]
- 117933817: receptor-like protein EIX2 [K13466]
- 117933818: receptor-like protein EIX1 [K13466]
- 117934103: receptor-like protein EIX2 isoform X1 [K13466]
- 117934112: receptor-like protein EIX1 [K13466]
- 117923989: lysM domain receptor-like kinase 3 isoform X1 [K13429]
- 117923990: lysM domain receptor-like kinase 3 isoform X1 [K13429]
- 117926977: lysM domain receptor-like kinase 3 [K13429]

Name of this pathway: Plant-pathogen interaction - Vitis riparia (riverbank grape)
KEGG pathway vri04626
Class: Organismal Systems > Environmental adaptation

Plants lack animal-like adaptive immunity mechanisms, and therefore have evolved a specific system with multiple layers against invading pathogens. The primary response includes the perception of pathogens by cell-surface pattern-recognition receptors (PRRs) and is referred to as PAMP-triggered immunity (PTI). Activation of FLS2 and EFR triggers MAPK signaling pathway that activates defense genes for antimictobial compounds. The increase in the cytosolic Ca2+ concentration is also a regulator for production of reactive oxygen species and localized programmed cell death/hypersensitive response. The secondary response is called effector-triggered immunity (ETI). Pathogens can acquire the ability to suppress PTI by directly injecting effector proteins into the plant cell through secretion systems. In addition, pathogens can manipulate plant hormone signaling pathways to evade host immune responses using coronatine toxin. Some plants possess specific intracellular surveillance proteins (R proteins) to monitor the presence of pathogen virulence proteins. This ETI occurs with localized programmed cell death to arrest pathogen growth, resulting in cultivar-specific disease resistance.
